Sulfur metabolism - Dysgonomonas sp. HDW5A
KEGG pathway dys00920
Organism: Dysgonomonas sp. HDW5A (Prokaryotes > Bacteria > Bacteroidota > Dysgonomonas)
Genes are placed on KEGG's reference pathway by orthology. The organism may not use every step.
Class: Metabolism > Energy metabolism

Cysteine biosynthesis, serine => cysteine (module M00021, complete in this genome)
1. L-Serine => O-Acetyl-L-serine. L-Serine + Acetyl-CoA <=> O-Acetyl-L-serine + CoA (R00586, EC 2.3.1.30). Catalysed by serine O-acetyltransferase: G7050_16415.
2. O-Acetyl-L-serine + Hydrogen sulfide => L-Cysteine. O-Acetyl-L-serine + Hydrogen sulfide <=> L-Cysteine + Acetate (R00897, EC 2.5.1.47). Catalysed by cysteine synthase: cysK (G7050_08075).

Further reactions
- Thiosulfate => Tetrathionate. 2 Thiosulfate + Decylubiquinone <=> Tetrathionate + Decylubiquinol (R07177, EC 1.8.5.2). Catalysed by thiosulfate dehydrogenase (quinone) large subunit: G7050_10955.
- 3'-Phosphoadenylyl sulfate => Adenylyl sulfate. 3'-Phosphoadenylyl sulfate + H2O <=> Adenylyl sulfate + Orthophosphate (R00508, EC 3.1.3.7). Catalysed by bifunctional oligoribonuclease and PAP phosphatase NrnA: G7050_04910.
- Thiosulfate => Sulfite. Thiosulfate + Cyanide ion <=> Sulfite + Thiocyanate (R01931, EC 2.8.1.1). Catalysed by thiosulfate sulfurtransferase: glpE (G7050_16965).
- L-Homoserine => O-Succinyl-L-homoserine. Succinyl-CoA + L-Homoserine <=> CoA + O-Succinyl-L-homoserine (R01777, EC 2.3.1.46). Catalysed by homoserine O-succinyltransferase/O-acetyltransferase: metA (G7050_15425).

Other genes on the map
- G7050_13185: aliphatic sulfonate ABC transporter substrate-binding protein [K15553]
- G7050_13180: ABC transporter permease [K15554]
- G7050_13190: ABC transporter ATP-binding protein [K15555; EC 7.6.2.14]

Modules complete in this genome
- Cysteine biosynthesis, serine => cysteine (M00021)
